PanModel (Yeast-Species-GEMs, pan), a genome-scale metabolic model of Saccharomyces cerevisiae S288C: subsystems with one or two reactions

Cell cycle - yeast
1. acid phosphatase (secreted) (r_0116), EC 3.1.3.2
   FMN + H2O -> phosphate + riboflavin  (extracellular)
   Genes: DIA3

Atrazine degradation
1. urea carboxylase (r_1075), EC 3.5.1.54, 6.3.4.6
   ATP + bicarbonate + urea -> ADP + H+ + phosphate + urea-1-carboxylic acid  (cytoplasm)
   Genes: DUR12
2. allophanate hydrolase (r_0191), EC 3.5.1.54, 6.3.4.6
   3 H+ + H2O + urea-1-carboxylic acid -> 2 ammonium + 2 CO2  (cytoplasm)
   Genes: DUR12

Various types of N-glycan biosynthesis
1. alpha 1,2-mannosyltransferase (r_0192), EC 2.4.1.-
   beta-D-mannosyldiacetylchitobiosyldiphosphodolichol + GDP-alpha-D-mannose -> alpha-D-mannosyl-beta-D-mannosyldiacetylchitobiosyldiphosphodolichol + GDP + H+  (Golgi)
   Genes: KTR4 or KTR3 or KRE2 or YUR1 or KTR5 or KTR1 or KTR6
2. beta-1,4 mannosyltransferase (r_0228), EC 2.4.1.142
   GDP-alpha-D-mannose + N,N'-diacetylchitobiosyldiphosphodolichol -> beta-D-mannosyldiacetylchitobiosyldiphosphodolichol + GDP  (cytoplasm)
   Genes: ALG1

Other types of O-glycan biosynthesis
1. alpha 1,2-mannosyltransferase (r_0192), EC 2.4.1.-
   beta-D-mannosyldiacetylchitobiosyldiphosphodolichol + GDP-alpha-D-mannose -> alpha-D-mannosyl-beta-D-mannosyldiacetylchitobiosyldiphosphodolichol + GDP + H+  (Golgi)
   Genes: KTR4 or KTR3 or KRE2 or YUR1 or KTR5 or KTR1 or KTR6
2. dolichyl-phosphate-mannose--protein mannosyltransferase (r_0362), EC 2.4.1.109
   dolichyl D-mannosyl phosphate -> dolichyl phosphate + H+ + mannan  (endoplasmic reticulum)
   Genes: (PMT6 and PMT1) or PMT1 or PMT4 or PMT6

Mannose type O-glycan biosynthesis
1. dolichyl-phosphate-mannose--protein mannosyltransferase (r_0362), EC 2.4.1.109
   dolichyl D-mannosyl phosphate -> dolichyl phosphate + H+ + mannan  (endoplasmic reticulum)
   Genes: (PMT6 and PMT1) or PMT1 or PMT4 or PMT6

Carbapenem biosynthesis
1. glutamate 5-kinase (r_0468), EC 2.7.2.11
   ATP + L-glutamate -> ADP + L-gamma-glutamyl phosphate  (cytoplasm)
   Genes: PRO1
2. glutamate-5-semialdehyde dehydrogenase (r_0473), EC 1.2.1.41
   H+ + L-gamma-glutamyl phosphate + NADPH -> L-glutamic 5-semialdehyde + NADP(+) + phosphate  (cytoplasm)
   Genes: PRO2

Sulfur relay system
1. hydrogen peroxide reductase (thioredoxin) (r_0552), EC 1.11.1.15
   hydrogen peroxide + TRX1 -> 2 H2O + TRX1 disulphide  (peroxisome)
   Genes: TRX2 and AHP1